Proteasome - Aotus nancymaae (Ma's night monkey)
KEGG pathway anan03050
Organism: Aotus nancymaae (Ma's night monkey) (Eukaryotes > Animals > Mammals > Primates)
Projected from a reference pathway through KEGG orthologs, so not all of it need apply to this organism.
Class: Genetic Information Processing > Folding, sorting and degradation

## Genes
* PSMA1 (105720232): 20S proteasome subunit alpha 6 [K02725; EC 3.4.25.1]
* 105728767: 20S proteasome subunit alpha 6 [K02725; EC 3.4.25.1]
* PSMA3 (105716437): 20S proteasome subunit alpha 7 [K02727; EC 3.4.25.1]
* PSMA4 (105720872): 20S proteasome subunit alpha 3 [K02728; EC 3.4.25.1]
* PSMA5 (105727896): 20S proteasome subunit alpha 5 [K02729; EC 3.4.25.1]
* 105722277: 20S proteasome subunit alpha 1 [K02730; EC 3.4.25.1]
* PSMA6 (105728536): 20S proteasome subunit alpha 1 [K02730; EC 3.4.25.1]
* PSMA7 (105708804): (RefSeq) proteasome subunit alpha type-7 [K02731; EC 3.4.25.1]
* 105710935: proteasome subunit alpha type-7-like [K02731; EC 3.4.25.1]
* PSMA8 (105713475): (RefSeq) proteasome subunit alpha-type 8 isoform X1 [K02731; EC 3.4.25.1]
* PSMB1 (105726457): 20S proteasome subunit beta 6 [K02732; EC 3.4.25.1]
* PSMB10 (105727963): 20S proteasome subunit beta 10 [K02733; EC 3.4.25.1]
* PSMB2 (105708476): 20S proteasome subunit beta 4 [K02734; EC 3.4.25.1]
* 110569266: 20S proteasome subunit beta 4 [K02734; EC 3.4.25.1]
* PSMB3 (105717004): 20S proteasome subunit beta 3 [K02735; EC 3.4.25.1]
* PSMB4 (105724175): 20S proteasome subunit beta 7 [K02736; EC 3.4.25.1]
* PSMB5 (105727123): 20S proteasome subunit beta 5 [K02737; EC 3.4.25.1]
* 135270152: 20S proteasome subunit beta 5 [K02737; EC 3.4.25.1]
* PSMB6 (105722842): 20S proteasome subunit beta 1 [K02738; EC 3.4.25.1]
* PSMB7 (105721216): 20S proteasome subunit beta 2 [K02739; EC 3.4.25.1]
* PSMB8 (105704654): 20S proteasome subunit beta 8 [K02740; EC 3.4.25.1]
* PSMB9 (105704653): 20S proteasome subunit beta 9 [K02741; EC 3.4.25.1]
* PSMD2 (105720775): 26S proteasome regulatory subunit N1 [K03028]
* PSMD4 (135272278): 26S proteasome regulatory subunit N10 [K03029]
* PSMD14 (105708870): 26S proteasome regulatory subunit N11 [K03030]
* PSMD8 (105706081): 26S proteasome regulatory subunit N12 [K03031]
* PSMD1 (105704733): 26S proteasome regulatory subunit N2 [K03032]
* PSMD3 (105717035): 26S proteasome regulatory subunit N3 [K03033]
* PSMD12 (105718215): 26S proteasome regulatory subunit N5 [K03035]
* PSMD11 (105715063): 26S proteasome regulatory subunit N6 [K03036]
* PSMD6 (105728969): 26S proteasome regulatory subunit N7 [K03037]
* PSMD7 (105706857): 26S proteasome regulatory subunit N8 [K03038]
* PSMD13 (105719839): 26S proteasome regulatory subunit N9 [K03039]
* PSMC2 (105720169): 26S proteasome regulatory subunit T1 [K03061]
* PSMC4 (105723409): 26S proteasome regulatory subunit T3 [K03063]
* PSMC6 (105716417): 26S proteasome regulatory subunit T4 [K03064]
* PSMC3 (105717351): 26S proteasome regulatory subunit T5 [K03065]
* PSMC5 (105711219): 26S proteasome regulatory subunit T6 [K03066]
* IFNG (105712036): interferon gamma [K04687]
* ADRM1 (105708903): 26S proteasome regulatory subunit N13 [K06691]
* 105728210: 26S proteasome regulatory subunit N13 [K06691]
* PSMD9 (105734187): 26S proteasome regulatory subunit N4 [K06693]
* PSME1 (105727631): proteasome activator subunit 1 (PA28 alpha) [K06696]
* 105704707: proteasome activator subunit 2 (PA28 beta) [K06697]
* PSME2 (105727645): proteasome activator subunit 2 (PA28 beta) [K06697]
* PSME4 (105734339): proteasome activator subunit 4 [K06699]
* PSMF1 (105719282): proteasome inhibitor subunit 1 (PI31) [K06700]
* SEM1 (105716190): (RefSeq) 26S proteasome complex subunit SEM1 [K10881]
* PSMB11 (105729803): 20S proteasome subunit beta 11 [K11598; EC 3.4.25.1]
* 105723562: proteasome maturation protein [K11599]
* POMP (105730055): proteasome maturation protein [K11599]
